Plant polysaccharide degradation in Flavonifractor plautii ERR2221305
Subsystem of AGORA2 Flavonifractor plautii ERR2221305, a genome-scale metabolic model of Flavonifractor plautii ERR2221305, version 2.01. It holds 4 reactions and 2 genes.

reaction | equation | compartment | EC | gene rule | PMID
a-galactosidase (melibiose) | H2O + Melibiose => D-Galactose + D-glucose | cytosol | 3.2.1.22 | ERR2221305.contigs.RAST.CDS.1323 or ERR2221305.contigs.RAST.CDS.1324 | -
a-galactosidase (stachyose) | H2O + Stachyose <=> D-Galactose + Raffinose | cytosol | 3.2.1.22 | ERR2221305.contigs.RAST.CDS.1323 or ERR2221305.contigs.RAST.CDS.1324 | -
Raffinose galactohydrolase | H2O + Raffinose => D-Galactose + Sucrose | cytosol | 3.2.1.22 | ERR2221305.contigs.RAST.CDS.1323 or ERR2221305.contigs.RAST.CDS.1324 | -
sucrose hydrolyzing enzyme | H2O + Sucrose => D-Fructose + D-glucose | cytosol | 3.2.1.26 | - | -